EMBL GEMs Lachnoclostridium phocaeense Marseille P3177: Methionine Metabolism
Organism: Lachnoclostridium phocaeense Marseille P3177
14 reactions and 13 genes.
The model file names no subsystems; reactions are grouped by the subsystem or pathway that their identifiers have in BiGG, VMH, KEGG or MetaCyc, so a group may be only a fragment of its pathway.

- Acetyl-CoA + L-Homoserine <=> CoA + O Acetyl L homoserine in the cytosol. Homoserine O trans acetylase (EC 2.3.1.31), encoded by WP_076777208.1 or WP_076778166.1.
- Hydrogen sulfide + O Acetyl L homoserine => Acetate + H+ + L-Homocysteine in the cytosol. O acetylhomoserine  thiol  lyase (EC 2.5.1.49), encoded by WP_076777316.1 or WP_076778166.1.
- L-Homocysteine + L-Serine => L-Cystathionine + H2O in the cytosol. Cystathionine beta synthase (EC 4.2.1.22), encoded by WP_076777408.1.
- L-Cystathionine + H2O => L-Homocysteine + Ammonium + Pyruvate in the cytosol. Cystathionine b-lyase (EC 4.4.1.8), encoded by WP_076779777.1.
- 5-Methyltetrahydrofolate + L-Homocysteine => H+ + L-Methionine + 5,6,7,8-Tetrahydrofolate in the cytosol. Methionine synthase (EC 2.1.1.13), encoded by WP_076777478.1 or WP_076778812.1 or WP_076780849.1.
- ATP + H2O + L-Methionine => S-Adenosyl-L-methionine + Phosphate + Diphosphate in the cytosol. Methionine adenosyltransferase (EC 2.5.1.6), encoded by WP_076781135.1.
- S-Adenosyl-L-methionine + Cytosine <=> S-Adenosyl-L-homocysteine + H+ + 5-Methylcytosine in the cytosol. Cytosine 5 methyltransferase (EC 2.1.1.37), no gene assigned.
- S-Adenosyl-L-homocysteine + H2O => Adenine + S-Ribosyl-L-homocysteine in the cytosol. S-adenosylhomocysteine nucleosidase (EC 3.2.2.9), encoded by WP_076780015.1 or WP_076781099.1.
- S-Ribosyl-L-homocysteine => 4,5-dihydroxy-2,3-pentanedione + L-Homocysteine in the cytosol. S-ribosylhomocysteine cleavage enzyme (EC 4.4.1.21), encoded by WP_076777239.1.
- 4,5-dihydroxy-2,3-pentanedione => H2O + 4-hydroxy-5-methyl-3(2H)-furanone in the cytosol. 4,5-dihydroxy-2,3-pentanedione cyclization (spontaneous), spontaneous (no gene).
- H2O + L-Methionine => 2-Oxobutanoate + Ammonium + Methanethiol in the cytosol. Methionine g lyase (EC 4.4.1.11), encoded by WP_076777370.1.
- L-Homoserine + Succinyl-CoA => CoA + O-Succinyl-L-homoserine in the cytosol. Homoserine O-succinyltransferase (EC 2.3.1.46), encoded by WP_076777208.1.
- L-Cysteine + O-Succinyl-L-homoserine => L-Cystathionine + H+ + Succinate in the cytosol. O-succinylhomoserine lyase (L-cysteine) (EC 2.5.1.48), encoded by WP_076778166.1.
- Hydrogen sulfide + O-Succinyl-L-homoserine => H+ + L-Homocysteine + Succinate in the cytosol. O-succinylhomoserine lyase (H2S) (EC 2.5.1.48), encoded by WP_076778166.1.

Genes: WP_076780015.1, WP_076781099.1, WP_076777316.1, WP_076778166.1, WP_076779777.1, WP_076777408.1, WP_076777208.1, WP_076781135.1, WP_076777370.1, WP_076777478.1, WP_076778812.1, WP_076780849.1, WP_076777239.1